Bacterial chemotaxis - Leptospira noguchii
KEGG pathway lno02030
Organism: Leptospira noguchii (Prokaryotes > Bacteria > Spirochaetota > Leptospira)
Genes are placed on KEGG's reference pathway by orthology. The organism may not use every step.
Class: Cellular Processes > Cell motility

Chemotaxis is the process by which cells sense chemical gradients in their environment and then move towards more favorable conditions. In chemotaxis, events at the receptors control autophosphorylation of the CheA histidine kinase, and the phosphohistidine is the substrate for the response regulator CheY, which catalyzes the transfer of the phosphoryl group to a conserved aspartate. The resulting CheY-P can interact with the switch mechanism in the motor. This interaction causes a change in behavior, such as in direction or speed of rotation of flagella.

Interactions and regulation (reference wiring, genes placed by orthology):
MAL08_06100 [cheA]/MAL08_10445 [cheA] activates MAL08_06110 [cheY]/MAL08_08005 [cheY]/MAL08_10435 [cheY] and MAL08_06105 [cheB]/MAL08_10465 [cheB]/MAL08_10605 [cheB] by phosphorylation.
MAL08_06105 [cheB]/MAL08_10465 [cheB]/MAL08_10605 [cheB] activates and inhibits MAL08_03695 [mcp] group (MAL08_03695 [mcp], MAL08_05890 [mcp], MAL08_05985 [mcp], MAL08_08385 [mcp], MAL08_10450 [mcp], MAL08_11785 [mcp], MAL08_12335 [mcp], MAL08_14700 [mcp], MAL08_14705 [mcp], MAL08_14850 [mcp]) and MAL08_00235 [aer] by demethylation.
MAL08_00235 [aer] activates the complex of MAL08_06095 [cheW]/MAL08_07275 [cheW]/MAL08_10455 [cheW] + MAL08_06100 [cheA]/MAL08_10445 [cheA].
MAL08_03695 [mcp] group activates the complex of MAL08_06095 [cheW]/MAL08_07275 [cheW]/MAL08_10455 [cheW] + MAL08_06100 [cheA]/MAL08_10445 [cheA].
MAL08_06110 [cheY]/MAL08_08005 [cheY]/MAL08_10435 [cheY] acts indirectly on the complex of fliN + fliM + fliG/MAL08_11850 [fliG].
The complex of fliN + fliM + fliG/MAL08_11850 [fliG] acts indirectly on the complex of MAL08_02000 [motA]/MAL08_02110 [motA] + motB/MAL08_16965 [motB].
MAL08_10460 [cheD]/MAL08_18695 [cheD] activates MAL08_03695 [mcp] group and MAL08_00235 [aer].
MAL08_09065 [cheR]/MAL08_10610 [cheR] activates and inhibits MAL08_03695 [mcp] group and MAL08_00235 [aer] by methylation.
MAL08_07430 [cheX] inhibits MAL08_06110 [cheY]/MAL08_08005 [cheY]/MAL08_10435 [cheY] by dephosphorylation.
fliN inhibits MAL08_06110 [cheY]/MAL08_08005 [cheY]/MAL08_10435 [cheY] by dephosphorylation.

Genes:
MAL08_03695: methyl-accepting chemotaxis protein [K03406]
MAL08_05890: methyl-accepting chemotaxis protein [K03406]
MAL08_05985: methyl-accepting chemotaxis protein [K03406]
MAL08_08385: methyl-accepting chemotaxis protein [K03406]
MAL08_10450: methyl-accepting chemotaxis protein [K03406]
MAL08_11785: methyl-accepting chemotaxis protein [K03406]
MAL08_12335: methyl-accepting chemotaxis protein [K03406]
MAL08_14700: methyl-accepting chemotaxis protein [K03406]
MAL08_14705: methyl-accepting chemotaxis protein [K03406]
MAL08_14850: methyl-accepting chemotaxis protein [K03406]
MAL08_00235: methyl-accepting chemotaxis protein [K03776]
MAL08_06100: chemotaxis protein CheW [K03407; EC 2.7.13.3]
MAL08_10445: chemotaxis protein CheA [K03407; EC 2.7.13.3]
MAL08_06095: chemotaxis protein CheW [K03408]
MAL08_07275: chemotaxis protein CheW [K03408]
MAL08_10455: chemotaxis protein CheW [K03408]
MAL08_06110: response regulator [K03413]
MAL08_08005: response regulator [K03413]
MAL08_10435: response regulator [K03413]
MAL08_07430: chemotaxis protein CheX [K03409]
MAL08_06105: chemotaxis response regulator protein-glutamate methylesterase [K03412; EC 3.1.1.61, 3.5.1.44]
MAL08_10465: chemotaxis response regulator protein-glutamate methylesterase [K03412; EC 3.1.1.61, 3.5.1.44]
MAL08_10605: chemotaxis protein CheB [K03412; EC 3.1.1.61, 3.5.1.44]
MAL08_10460: chemotaxis protein CheD [K03411; EC 3.5.1.44]
MAL08_18695: chemotaxis protein CheD [K03411; EC 3.5.1.44]
MAL08_09065: protein-glutamate O-methyltransferase CheR [K00575; EC 2.1.1.80]
MAL08_10610: protein-glutamate O-methyltransferase CheR [K00575; EC 2.1.1.80]
fliG (MAL08_00125): flagellar motor switch protein FliG [K02410]
fliG (MAL08_09210): flagellar motor switch protein FliG [K02410]
MAL08_11850: endoflagellar motor switch protein [K02410]
fliM (MAL08_09835): flagellar motor switch protein FliM [K02416]
fliN (MAL08_06820): flagellar motor switch protein FliN [K02417]
fliN (MAL08_08650): flagellar motor switch protein FliN [K02417]
MAL08_02000: MotA/TolQ/ExbB proton channel family protein [K02556]
MAL08_02110: motility protein A [K02556]
motB (MAL08_02115): flagellar motor protein MotB [K02557]
MAL08_16965: endoflagellar motor protein [K02557]
